L-serine biosynthesis in Leadbetterella byssophila DSM 17132

Class: Amino-acid biosynthesis. Proteins placed by automatic annotation (unreviewed entries).

Sub-pathway: L-serine from 3-phospho-D-glycerate
Step 1 of 3: phosphoglycerate dehydrogenase (EC 1.1.1.95); 2-oxoglutarate reductase (EC 1.1.1.399). Genes: Lbys_1245 (E4RUD1)
  (2R)-3-phosphoglycerate + NAD(+) = 3-phosphooxypyruvate + NADH + H(+) [RHEA:12641]
  (R)-2-hydroxyglutarate + NAD(+) = 2-oxoglutarate + NADH + H(+) [RHEA:49612]
Step 2 of 3: phosphoserine transaminase (EC 2.6.1.52). Genes: Lbys_1176 (E4RTN9)
  O-phospho-L-serine + 2-oxoglutarate = 3-phosphooxypyruvate + L-glutamate [RHEA:14329]
  4-(phosphooxy)-L-threonine + 2-oxoglutarate = (R)-3-hydroxy-2-oxo-4-phosphooxybutanoate + L-glutamate [RHEA:16573]
